Organism: Setaria italica. PlantSEED functional roles with their genes and reactions; genes were assigned by protein similarity to curated Arabidopsis enzymes.

Sulfate adenylyltransferase (EC 2.7.7.4)
  genes: Si009985m, Si035458m
  PPi + APS => ATP + Sulfate + H+
Sulfite oxidase (EC 1.8.3.1)
  genes: Si013470m, Si022247m
  H2O + O2 + Sulfite => H2O2 + Sulfate + H+
Adenylyl-sulfate reductase [glutathione] (EC 1.8.4.9)
  genes: Si029784m
  AMP + H+ + Sulfite + Oxidized glutathione <=> 2 GSH + APS
Ferredoxin--sulfite reductase (EC 1.8.7.1)
  genes: Si021118m
  3 H2O + H2S + 6 Oxidized-ferredoxins <=> 6 H+ + Sulfite + 6 Reduced-ferredoxins

PlantSEED subsystem: Sulfur metabolism.
Class: Cofactors; Other; other
MetaCyc pathways covered: sulfite oxidation IV; sulfate activation for sulfonation; assimilatory sulfate reduction II